Carbohydrate-active enzymes of one genome, by CAZy family (locus or protein name [GenBank protein]).
Glycoside Hydrolases (GH) in 22 proteins; GlycosylTransferases (GT) in 27 proteins; Carbohydrate Esterases (CE) in 3 proteins

GH1
  AXF11_06480 [AMD95249.1]
GH4
  AXF11_09695 [AMD95821.1]
  AXF11_06515 [AMD95255.1]
GH13
  AXF11_02710 [AMD94614.1]
  AXF11_06170 [AMD95201.1]
  AXF11_07755 [AMD95478.1]
  AXF11_07160 [AMD95373.1]
  AXF11_09700 [AMD95822.1]
GH16
  AXF11_05835 [AMD96023.1]
GH23
  AXF11_00020 [AMD94135.1]
  AXF11_10330 [AMD95936.1]
GH25
  AXF11_07010 [AMD95343.1]
GH26
  AXF11_03580 [AMD94756.1]
GH32
  AXF11_08435 [AMD95594.1]
GH39
  AXF11_08330 (fragment) [AMD96044.1]
GH57
  AXF11_04060 [AMD94847.1]
GH77
  AXF11_09675 [AMD95817.1]
GH108
  AXF11_08130 [AMD95547.1]
  AXF11_03910 [AMD96003.1]
  AXF11_02645 [AMD94602.1]
  AXF11_08860 [AMD95678.1]
GH170
  AXF11_06535 [AMD95258.1]
GT2
  AXF11_03515 [AMD94743.1]
  AXF11_02895 [AMD94647.1]
  AXF11_05135 [AMD95023.1]
  AXF11_00895 [AMD94290.1]
  AXF11_01145 [AMD94335.1]
GT4
  AXF11_05560 [AMD95092.1]
  AXF11_06345 [AMD95230.1]
  AXF11_05760 (fragment) [AMD95128.1]
  AXF11_05800 [AMD95136.1]
  AXF11_05815 [AMD95139.1]
  AXF11_05790 [AMD95134.1]
  AXF11_06340 [AMD95229.1]
GT5
  AXF11_01920 [AMD94473.1]
GT9
  AXF11_05545 [AMD95090.1]
  AXF11_05570 [AMD95094.1]
  AXF11_05385 [AMD95063.1]
GT19
  AXF11_00095 [AMD94147.1]
GT28
  AXF11_05305 [AMD95052.1]
GT30
  AXF11_09050 [AMD96054.1]
GT32
  AXF11_00885 [AMD95958.1]
  AXF11_05555 [AMD96020.1]
GT35
  AXF11_07195 [AMD95379.1]
GT51
  AXF11_00665 [AMD95953.1]
GT119
  AXF11_08390 [AMD95587.1]
  AXF11_05310 [AMD95053.1]
GT121
  AXF11_05550 [AMD95091.1]
GTnc
  AXF11_05565 [AMD95093.1]
CE4
  AXF11_03640 [AMD94768.1]
CE9
  AXF11_09560 (NagA) [AMD95794.1]
CE11
  AXF11_00075 [AMD95943.1]

This is Leptotrichia sp. oral taxon 847 F0260.